Mismatch repair - Mycobacterium dioxanotrophicus
KEGG pathway mdx03430
Organism: Mycobacterium dioxanotrophicus (Prokaryotes > Bacteria > Actinomycetota > Mycobacterium)
The steps and any description are KEGG's general ones. This genome's genes are matched to them by orthology.
Class: Genetic Information Processing > Replication and repair

Genes
BTO20_28970: DNA helicase PcrA [K03657; EC 5.6.2.4]
BTO20_25340: ATP-dependent DNA helicase [K03657; EC 5.6.2.4]
BTO20_25395: ATP-dependent DNA helicase [K03657; EC 5.6.2.4]
BTO20_06735: hypothetical protein [K03657; EC 5.6.2.4]
BTO20_08375: exodeoxyribonuclease VII large subunit [K03601; EC 3.1.11.6]
BTO20_08370: exodeoxyribonuclease VII small subunit [K03602; EC 3.1.11.6]
BTO20_37430: hypothetical protein [K03111]
BTO20_11620: single-stranded DNA-binding protein [K03111]
BTO20_00235: single-stranded DNA-binding protein [K03111]
BTO20_18050: DNA polymerase III subunit alpha [K02337; EC 2.7.7.7]
BTO20_36460: DNA polymerase III subunit beta [K02338; EC 2.7.7.7]
BTO20_12070: DNA polymerase III subunit delta [K02340; EC 2.7.7.7]
BTO20_03845: DNA polymerase III subunit delta' [K02341; EC 2.7.7.7]
BTO20_13470: hypothetical protein [K02342; EC 2.7.7.7]
BTO20_27475: hypothetical protein [K02342; EC 2.7.7.7]
BTO20_03015: DNA polymerase III subunit epsilon [K02342; EC 2.7.7.7]
BTO20_23635: DNA ligase (NAD(+)) LigA [K01972; EC 6.5.1.2]
BTO20_36795: DNA methyltransferase [K06223; EC 2.1.1.72]
BTO20_38685: DNA methyltransferase [K06223; EC 2.1.1.72]
BTO20_20965: hypothetical protein [K06223; EC 2.1.1.72]
